S-adenosylmethioninamine biosynthesis in Papio anubis

Class: Amine and polyamine biosynthesis. Proteins placed by automatic annotation (unreviewed entries).

Sub-pathway: S-adenosylmethioninamine from S-adenosyl-L-methionine
Step 1 of 1: adenosylmethionine decarboxylase (EC 4.1.1.50). Genes: ENSPANG00000006182.3 (A0A096NF29)
  S-adenosyl-L-methionine + H(+) = S-adenosyl 3-(methylsulfanyl)propylamine + CO2 [RHEA:15981]
